AMP biosynthesis via salvage pathway in Aspergillus neoniger CBS 115656

Class: Purine metabolism. Proteins placed by automatic annotation (unreviewed entries).

Sub-pathway: AMP from adenine
Step 1 of 1: adenine phosphoribosyltransferase (EC 2.4.2.7). Genes: BO87DRAFT_379634 (A0A318Y8W5)
  AMP + diphosphate = 5-phospho-alpha-D-ribose 1-diphosphate + adenine [RHEA:16609]

Sub-pathway: AMP from adenosine
Step 1 of 1: adenosine kinase (EC 2.7.1.20). Genes: BO87DRAFT_377096 (A0A318YNY7)
  adenosine + ATP = AMP + ADP + H(+) [RHEA:20824]
